Organism: Candidatus Pantoea carbekii. Proteins placed by automatic annotation (unreviewed entries).

Sub-pathway: dimethylallyl diphosphate from (2E)-4-hydroxy-3-methylbutenyl diphosphate
Step 1 of 1: 4-hydroxy-3-methylbut-2-enyl diphosphate reductase (EC 1.17.7.4). Genes: ispH (HHS_05000, U3U6A4)
  dimethylallyl diphosphate + 2 oxidized [2Fe-2S]-[ferredoxin] + H2O = (2E)-4-hydroxy-3-methylbut-2-enyl diphosphate + 2 reduced [2Fe-2S]-[ferredoxin] + 2 H(+) [RHEA:24825]
  isopentenyl diphosphate + 2 oxidized [2Fe-2S]-[ferredoxin] + H2O = (2E)-4-hydroxy-3-methylbut-2-enyl diphosphate + 2 reduced [2Fe-2S]-[ferredoxin] + 2 H(+) [RHEA:24488]

Pathway: dimethylallyl diphosphate biosynthesis (isoprenoid biosynthesis) in Candidatus Pantoea carbekii.
